L-phenylalanine biosynthesis in Paenibacillus xylanilyticus

Class: Amino-acid biosynthesis. Proteins placed by automatic annotation (unreviewed entries).

Sub-pathway: phenylpyruvate from prephenate
Step 1 of 1: prephenate dehydratase (EC 4.2.1.51). Genes: pheA (HP552_04220, A0A7Y6BTB4)
  prephenate + H(+) = 3-phenylpyruvate + CO2 + H2O [RHEA:21648]
